Pathway: Integrated stress response (ISR) signaling pathway - Zymomonas mobilis subsp. mobilis CP4 = NRRL B-14023
KEGG pathway zmi04156
Organism: Zymomonas mobilis subsp. mobilis CP4 = NRRL B-14023 (Prokaryotes > Bacteria > Alphaproteobacteria > Zymomonas)
Genes are placed on KEGG's reference pathway by orthology. The organism may not use every step.
Class: Cellular Processes > Cell growth and death

## Genes
* ZCP4_0126: tRNA-Met [K14230]
* ZCP4_0223: tRNA-Met [K14230]
* ZCP4_1322: tRNA-Met [K14230]
* ZCP4_1580: tRNA-Met [K14230]
* ZCP4_0632: chaperone protein DnaK [K04043]
* ZCP4_1253: chaperonin GroL [K04077; EC 5.6.1.7]
